A KEGG organism pathway
Organism: Thermoleophilum album (Prokaryotes > Bacteria > Actinomycetota > Thermoleophilum)
Projected from a reference pathway through KEGG orthologs, so not all of it need apply to this organism.

## Reaction sequence 1
Step 1: L-Serine <=> O-Acetyl-L-serine. L-Serine + Acetyl-CoA <=> O-Acetyl-L-serine + CoA (R00586, EC 2.3.1.30). Catalysed by serine O-acetyltransferase: cysE (JDY09_04315).
Step 2: O-Acetyl-L-serine + Hydrogen sulfide => L-Cysteine. O-Acetyl-L-serine + Hydrogen sulfide <=> L-Cysteine + Acetate (R00897, EC 2.5.1.47). Catalysed by cysteine synthase: cysK (JDY09_04310).

## Reaction sequence 2 (genes listed for only part of it)
Step 1: L-Aspartate => 4-Phospho-L-aspartate. ATP + L-Aspartate <=> ADP + 4-Phospho-L-aspartate (R00480, EC 2.7.2.4). Catalysed by aspartate kinase: JDY09_01225.
Step 2: 4-Phospho-L-aspartate => L-Aspartate 4-semialdehyde. L-Aspartate 4-semialdehyde + Orthophosphate + NADP+ <=> 4-Phospho-L-aspartate + NADPH + H+ (R02291, EC 1.2.1.11). Catalysed by aspartate-semialdehyde dehydrogenase: JDY09_01230.
Step 3: L-Aspartate 4-semialdehyde <=> L-Homoserine. L-Homoserine + NAD+ <=> L-Aspartate 4-semialdehyde + NADH + H+ (R01773, EC 1.1.1.3). Catalysed by homoserine dehydrogenase: JDY09_07525. Alternatively: L-Homoserine + NADP+ <=> L-Aspartate 4-semialdehyde + NADPH + H+ (R01775, EC 1.1.1.3). Catalysed by homoserine dehydrogenase: JDY09_07525.
Step 4: L-Homoserine <=> O-Succinyl-L-homoserine. Reaction R01777. No gene is listed for this step.
Step 5: O-Succinyl-L-homoserine => L-Cystathionine. Reaction R03260. No gene is listed for this step.
Step 6: From the product of step 3: L-Homoserine => O-Phospho-L-homoserine. ATP + L-Homoserine <=> ADP + O-Phospho-L-homoserine (R01771, EC 2.7.1.39). Catalysed by homoserine kinase: thrB (JDY09_07515).
Step 7: O-Phospho-L-homoserine => L-Cystathionine. Reaction R13363. No gene is listed for this step.
Step 8: L-Cystathionine => L-Homocysteine. Reaction R01286. No gene is listed for this step.
Step 9: L-Homocysteine => L-Methionine. 5-Methyltetrahydrofolate + L-Homocysteine <=> Tetrahydrofolate + L-Methionine (R00946, EC 2.1.1.13). Catalysed by 5-methyltetrahydrofolate--homocysteine methyltransferase: metH (JDY09_08220).

## Reaction sequence 3 (genes listed for only part of it)
Step 1: L-Methionine => S-Adenosyl-L-methionine. Orthophosphate + Diphosphate + S-Adenosyl-L-methionine <=> ATP + L-Methionine + H2O (R00177, EC 2.5.1.6). Catalysed by S-adenosylmethionine synthetase: JDY09_03840.
Step 2: S-Adenosyl-L-methionine => S-Adenosyl-L-homocysteine. Reaction R04858. No gene is listed for this step.
Step 3: S-Adenosyl-L-homocysteine => L-Homocysteine. S-Adenosyl-L-homocysteine + H2O <=> Adenosine + L-Homocysteine (R00192, EC 3.13.2.1). Catalysed by adenosylhomocysteinase: JDY09_02580.
Step 4: L-Serine + L-Homocysteine => L-Cystathionine. Reaction R01290. No gene is listed for this step.

## Further reactions
  S-Adenosylmethioninamine => 5'-Methylthioadenosine. S-Adenosylmethioninamine + Putrescine <=> 5'-Methylthioadenosine + Spermidine (R01920, EC 2.5.1.16). Catalysed by spermidine synthase: speD (JDY09_01085).
  5'-Methylthioadenosine => S-Methyl-5-thio-D-ribose 1-phosphate. 5'-Methylthioadenosine + Orthophosphate <=> Adenine + S-Methyl-5-thio-D-ribose 1-phosphate (R01402, EC 2.4.2.28). Catalysed by 5'-methylthioadenosine phosphorylase: JDY09_05880; purine-nucleoside/S-methyl-5'-thioadenosine phosphorylase / adenosine deaminase: JDY09_04595.
  S-Methyl-5-thio-D-ribose 1-phosphate <=> S-Methyl-5-thio-D-ribulose 1-phosphate (R04420, EC 5.3.1.23). Catalysed by methylthioribose-1-phosphate isomerase: mtnA (JDY09_01865).
  2-Oxobutanoate <=> (S)-2-Aminobutanoate. (S)-2-Aminobutanoate + 2-Oxoglutarate <=> 2-Oxobutanoate + L-Glutamate (R10991, EC 2.6.1.42). Catalysed by branched-chain amino acid aminotransferase: JDY09_04495, JDY09_09740.
  Mercaptopyruvate => Pyruvate. Mercaptopyruvate + Thioredoxin <=> Hydrogen sulfide + Pyruvate + Thioredoxin disulfide (R03105, EC 2.8.1.2). Catalysed by thiosulfate/3-mercaptopyruvate sulfurtransferase: JDY09_06515.
  3-Phosphonooxypyruvate <=> 3-Phospho-D-glycerate. 3-Phospho-D-glycerate + NAD+ <=> 3-Phosphonooxypyruvate + NADH + H+ (R01513, EC 1.1.1.95). Catalysed by D-3-phosphoglycerate dehydrogenase / 2-oxoglutarate reductase: JDY09_04440.
  O-Phospho-L-serine => L-Cysteine. O-Phospho-L-serine + Hydrogen sulfide <=> L-Cysteine + Orthophosphate (R07274, EC 2.5.1.47). Catalysed by cysteine synthase: cysK.
  (2R)-3-Sulfolactate <=> 3-Sulfopyruvate. (2R)-3-Sulfolactate + NAD+ <=> 3-Sulfopyruvate + NADH + H+ (R07136, EC 1.1.1.37). Catalysed by malate dehydrogenase: JDY09_01260.

## Compounds on the reference map, across all species
S-Adenosyl-L-methionine; S-Adenosyl-L-homocysteine; Pyruvate; L-Alanine; L-Aspartate; Glutathione; Sulfate; L-Serine; L-Methionine; Sulfite; L-Cysteine; 2-Oxobutanoate; L-Homocysteine; 5'-Methylthioadenosine; 3-Phospho-D-glycerate; L-Homoserine; Hydrogen sulfide; Methanethiol; L-Aspartate 4-semialdehyde; L-Cystine; L-Cysteate; 3-Sulfino-L-alanine; D-Cysteine; Mercaptopyruvate; O-Acetyl-L-serine; O-Phospho-L-serine; O-Acetyl-L-homoserine; O-Phospho-L-homoserine; O-Succinyl-L-homoserine; S-Adenosylmethioninamine; 4-Methylthio-2-oxobutanoic acid; 1-Aminocyclopropane-1-carboxylate; L-Homocystine; Thiocysteine; Dehydroalanine; L-Cystathionine; (S)-2-Aminobutanoate; L-Methionine S-oxide; 4-Phospho-L-aspartate; 5-Methylthio-D-ribose; N-Formylmethionine; 3-Phosphonooxypyruvate; S-Inosyl-L-homocysteine; S-Ribosyl-L-homocysteine; S-Methyl-5-thio-D-ribose 1-phosphate; S-Methyl-5-thio-D-ribulose 1-phosphate; Nicotianamine; Aminoacyl-L-methionine; S-Glutathionyl-L-cysteine; 3-Sulfinylpyruvate; 3-Sulfopyruvate; 3-Mercaptolactate; S-Sulfo-L-cysteine; Ethylene; 3-(Methylthio)propanoate; Sulfur dioxide; 1-Deoxy-D-xylulose 5-phosphate; HSO3-; (S)-3-Sulfolactate; (2R)-3-Sulfolactate; 1,2-Dihydroxy-5-(methylthio)pent-1-en-3-one; 2,3-Diketo-5-methylthiopentyl-1-phosphate; 2-Hydroxy-3-keto-5-methylthiopentenyl-1-phosphate; N-Acyl-L-homoserine lactone; 5'-S-Methyl-5'-thioinosine; gamma-L-Glutamyl-L-2-aminobutyrate; Ophthalmate; S-Methyl-1-thio-D-xylulose 5-phosphate

The pathway described above: Cysteine and methionine metabolism - Thermoleophilum album
KEGG pathway talu00270
Class: Metabolism > Amino acid metabolism

Cysteine and methionine are sulfur-containing amino acids. Cysteine is synthesized from serine through different pathways in different organism groups. In bacteria and plants, cysteine is converted from serine (via acetylserine) by transfer of hydrogen sulfide. In animals, methionine-derived homocysteine is used as sulfur source and its condensation product with serine (cystathionine) is converted to cysteine. Cysteine is metabolized to pyruvate in multiple routes. Methionine is an essential amino acid, which animals cannot synthesize. In bacteria and plants, methionine is synthesized from aspartate. S-Adenosylmethionine (SAM), synthesized from methionine and ATP, is a methyl group donor in many important transfer reactions including DNA methylation for regulation of gene expression. SAM may also be used to regenerate methionine in the methionine salvage pathway.

## Modules complete in this genome
  Cysteine biosynthesis, serine => cysteine (M00021)

## Related pathways
  Glycolysis / Gluconeogenesis; Alanine, aspartate and glutamate metabolism; Glycine, serine and threonine metabolism; Valine, leucine and isoleucine biosynthesis; Glutathione metabolism; Pyruvate metabolism; Propanoate metabolism; Pantothenate and CoA biosynthesis; Terpenoid backbone biosynthesis; Sulfur metabolism
